Protein export - Sphingomonas piscis
KEGG pathway spii03060
Organism: Sphingomonas piscis (Prokaryotes > Bacteria > Alphaproteobacteria > Sphingomonas)
Derived from the reference map by orthology, which does not show that the pathway is active here.
Class: Genetic Information Processing > Folding, sorting and degradation

The protein export is the active transport of proteins from the cytoplasm to the exterior of the cell, or to the periplasmic compartment in Gram-negative bacteria. The sec dependent pathway is the general protein export system that transports newly synthesized proteins into or across the cell membrane. The translocation channel is formed from a conserved trimeric membrane protein complex, called the Sec61/SecY complex. The twin-arginine translocation (Tat) pathway is another protein transport system that transports folded proteins in bacteria, archaea, and chloroplasts. Many Tat systems comprise three functionally different membrane proteins, TatA, TatB, and TatC, but TatA and TatE seem to have overlapping functions, with TatA having by far the more important role.

## Genes
  secY (G7077_10775): preprotein translocase subunit SecY [K03076]
  secE (G7077_03645): preprotein translocase subunit SecE [K03073]
  secG (G7077_13515): preprotein translocase subunit SecG [K03075]
  secD (G7077_05400): protein translocase subunit SecD [K03072]
  secF (G7077_05395): protein translocase subunit SecF [K03074]
  yajC (G7077_05405): preprotein translocase subunit YajC [K03210]
  yidC (G7077_00700): membrane protein insertase YidC [K03217]
  secA (G7077_13155): preprotein translocase subunit SecA [K03070; EC 7.4.2.8]
  secB (G7077_00745): protein-export chaperone SecB [K03071]
  ffh (G7077_13040): signal recognition particle protein [K03106; EC 3.6.5.4]
  ffs (G7077_00355): signal recognition particle sRNA small type [K01983]
  ftsY (G7077_13020): signal recognition particle-docking protein FtsY [K03110]
  G7077_10355: twin-arginine translocase TatA/TatE family subunit [K03116]
  tatB (G7077_10360): twin-arginine translocase subunit TatB [K03117]
  tatC (G7077_10365): twin-arginine translocase subunit TatC [K03118]
  lepB (G7077_08210): signal peptidase I [K03100; EC 3.4.21.89]
  lepB (G7077_11985): signal peptidase I [K03100; EC 3.4.21.89]
  lspA (G7077_09865): signal peptidase II [K03101; EC 3.4.23.36]
